# Cell cycle organisation > cytokinesis > preprophase microtubule organization > microtubule orientation-stabilizing factor (SABRE)

Organism: Secale cereale
Source: MapMan bin assignment (PLAZA 5.0)

Genes assigned to this bin (1):
- GWHGASIY018145

Identifier: 13.4.1.5
Parent bin: Cell cycle organisation > cytokinesis > preprophase microtubule organization
